# Mismatch repair - Aurantiacibacter atlanticus
KEGG pathway ery03430
Organism: Aurantiacibacter atlanticus (Prokaryotes > Bacteria > Alphaproteobacteria > Aurantiacibacter)
The steps and any description are KEGG's general ones. This genome's genes are matched to them by orthology.
Class: Genetic Information Processing > Replication and repair

[Genes]
CP97_03045: DNA mismatch repair protein MutS [K03555]
CP97_10230: DNA mismatch repair protein MutL [K03572]
CP97_07660: DNA and RNA helicase [K03657; EC 5.6.2.4]
CP97_01860: exodeoxyribonuclease VII large subunit [K03601; EC 3.1.11.6]
CP97_10500: exodeoxyribonuclease VII small subunit [K03602; EC 3.1.11.6]
CP97_10575: single-stranded DNA-specific exonuclease [K07462; EC 3.1.-.-]
CP97_05100: single-stranded DNA-binding protein [K03111]
CP97_05150: single-stranded DNA-binding protein [K03111]
CP97_00600: single-stranded DNA-binding protein [K03111]
CP97_13380: single-stranded DNA-binding protein [K03111]
CP97_15076: single stranded DNA-binding protein [K03111]
CP97_14904: single-stranded DNA-binding protein [K03111]
CP97_14944: single-stranded DNA-binding protein [K03111]
CP97_09255: DNA polymerase III subunit alpha [K02337; EC 2.7.7.7]
CP97_07915: DNA polymerase III subunit beta [K02338; EC 2.7.7.7]
CP97_08505: DNA polymerase III subunit gamma/tau [K02343; EC 2.7.7.7]
CP97_01475: DNA polymerase III delta subunit [K02340; EC 2.7.7.7]
CP97_10115: DNA polymerase III subunit delta' [K02341; EC 2.7.7.7]
CP97_02090: DNA polymerase III subunit epsilon [K02342; EC 2.7.7.7]
CP97_11430: DNA polymerase III, chi subunit [K02339; EC 2.7.7.7]
CP97_07985: NAD-dependent DNA ligase LigA [K01972; EC 6.5.1.2]
